7,8-dihydroneopterin triphosphate biosynthesis in Roseateles aquatilis

Class: Cofactor biosynthesis. Proteins placed by automatic annotation (unreviewed entries).

Sub-pathway: 7,8-dihydroneopterin triphosphate from GTP
Step 1 of 1: GTP cyclohydrolase I (EC 3.5.4.16). Genes: CDN99_22050 (A0A2D0ALX9)
  GTP + H2O = 7,8-dihydroneopterin 3'-triphosphate + formate + H(+) [RHEA:17473]
